# Carbohydrate metabolism > nucleotide sugar biosynthesis > GDP-L-fucose biosynthesis > salvage biosynthesis

Organism: Helianthus annuus
Source: MapMan bin assignment (PLAZA 5.0)

Carbohydrate metabolism > nucleotide sugar biosynthesis > GDP-L-fucose biosynthesis > salvage biosynthesis > bifunctional L-fucokinase and GDP-L-fucose pyrophosphorylase (1):
- HanXRQChr04g0120411

Identifier: 3.13.2.2
Parent bin: Carbohydrate metabolism > nucleotide sugar biosynthesis > GDP-L-fucose biosynthesis
Child terms with annotated genes: Carbohydrate metabolism > nucleotide sugar biosynthesis > GDP-L-fucose biosynthesis > salvage biosynthesis > bifunctional L-fucokinase and GDP-L-fucose pyrophosphorylase (1)
